Valine, leucine and isoleucine biosynthesis - Chitinibacter bivalviorum
KEGG pathway chiz00290
Organism: Chitinibacter bivalviorum (Prokaryotes > Bacteria > Betaproteobacteria > Chitinibacter)
The steps and any description are KEGG's general ones. This genome's genes are matched to them by orthology.
Class: Metabolism > Amino acid metabolism

## Valine/isoleucine biosynthesis, pyruvate => valine / 2-oxobutanoate => isoleucine (module M00019, complete in this genome)
(1) Pyruvate => (S)-2-Acetolactate. (S)-2-Acetolactate + CO2 <=> 2 Pyruvate (R00226, EC 2.2.1.6). Catalysed by acetolactate synthase I/II/III large subunit: ilvB (HQ393_16600); acetolactate synthase I/III small subunit: ilvN (HQ393_16595).
(2) (S)-2-Acetolactate <=> 3-Hydroxy-3-methyl-2-oxobutanoic acid (R05071, EC 1.1.1.86). Catalysed by ketol-acid reductoisomerase: ilvC (HQ393_16590).
(3) 3-Hydroxy-3-methyl-2-oxobutanoic acid <=> (R)-2,3-Dihydroxy-3-methylbutanoate. (R)-2,3-Dihydroxy-3-methylbutanoate + NADP+ <=> 3-Hydroxy-3-methyl-2-oxobutanoic acid + NADPH + H+ (R04440, EC 1.1.1.86). Catalysed by ketol-acid reductoisomerase: ilvC.
  Alternative to steps 2-3: (S)-2-Acetolactate => (R)-2,3-Dihydroxy-3-methylbutanoate. (R)-2,3-Dihydroxy-3-methylbutanoate + NADP+ <=> (S)-2-Acetolactate + NADPH + H+ (R04439, EC 1.1.1.86). Catalysed by ketol-acid reductoisomerase: ilvC.
(4) (R)-2,3-Dihydroxy-3-methylbutanoate => 3-Methyl-2-oxobutanoic acid. (R)-2,3-Dihydroxy-3-methylbutanoate <=> 3-Methyl-2-oxobutanoic acid + H2O (R04441, EC 4.2.1.9). Catalysed by dihydroxy-acid dehydratase: ilvD (HQ393_11040).
(5) 3-Methyl-2-oxobutanoic acid => L-Valine. L-Valine + 2-Oxoglutarate <=> 3-Methyl-2-oxobutanoic acid + L-Glutamate (R01214, EC 2.6.1.42). Catalysed by branched-chain amino acid aminotransferase: HQ393_09645.
(6) New starting compound: 2-Oxobutanoate => (S)-2-Aceto-2-hydroxybutanoate. Pyruvate + 2-Oxobutanoate <=> (S)-2-Aceto-2-hydroxybutanoate + CO2 (R08648, EC 2.2.1.6). Catalysed by acetolactate synthase I/II/III large subunit: ilvB; acetolactate synthase I/III small subunit: ilvN.
(7) (S)-2-Aceto-2-hydroxybutanoate <=> (R)-3-Hydroxy-3-methyl-2-oxopentanoate (R05069, EC 1.1.1.86). Catalysed by ketol-acid reductoisomerase: ilvC.
(8) (R)-3-Hydroxy-3-methyl-2-oxopentanoate <=> (R)-2,3-Dihydroxy-3-methylpentanoate. (R)-2,3-Dihydroxy-3-methylpentanoate + NADP+ <=> (R)-3-Hydroxy-3-methyl-2-oxopentanoate + NADPH + H+ (R05068, EC 1.1.1.86). Catalysed by ketol-acid reductoisomerase: ilvC.
(9) (R)-2,3-Dihydroxy-3-methylpentanoate => (S)-3-Methyl-2-oxopentanoic acid. (R)-2,3-Dihydroxy-3-methylpentanoate <=> (S)-3-Methyl-2-oxopentanoic acid + H2O (R05070, EC 4.2.1.9). Catalysed by dihydroxy-acid dehydratase: ilvD.
(10) (S)-3-Methyl-2-oxopentanoic acid => L-Isoleucine. L-Isoleucine + 2-Oxoglutarate <=> (S)-3-Methyl-2-oxopentanoic acid + L-Glutamate (R02199, EC 2.6.1.42). Catalysed by branched-chain amino acid aminotransferase: HQ393_09645.

## Leucine biosynthesis, 2-oxoisovalerate => 2-oxoisocaproate (module M00432, complete in this genome)
(1) 3-Methyl-2-oxobutanoic acid + Acetyl-CoA => alpha-Isopropylmalate. alpha-Isopropylmalate + CoA <=> Acetyl-CoA + 3-Methyl-2-oxobutanoic acid + H2O (R01213, EC 2.3.3.13). Catalysed by 2-isopropylmalate synthase: HQ393_16570.
(2) alpha-Isopropylmalate <=> (2R,3S)-3-Isopropylmalate. alpha-Isopropylmalate <=> 2-Isopropylmaleate + H2O (R03968, EC 4.2.1.33). Catalysed by 3-isopropylmalate/(R)-2-methylmalate dehydratase large subunit: leuC (HQ393_03690); 3-isopropylmalate/(R)-2-methylmalate dehydratase small subunit: leuD (HQ393_03700). Then: (2R,3S)-3-Isopropylmalate <=> 2-Isopropylmaleate + H2O (R04001, EC 4.2.1.33). Catalysed by 3-isopropylmalate/(R)-2-methylmalate dehydratase large subunit: leuC; 3-isopropylmalate/(R)-2-methylmalate dehydratase small subunit: leuD.
(3) (2R,3S)-3-Isopropylmalate => 4-Methyl-2-oxopentanoate. (2R,3S)-3-Isopropylmalate + NAD+ <=> (2S)-2-Isopropyl-3-oxosuccinate + NADH + H+ (R04426, EC 1.1.1.85). Catalysed by 3-isopropylmalate dehydrogenase: leuB (HQ393_03710). Then: 4-Methyl-2-oxopentanoate + CO2 <=> (2S)-2-Isopropyl-3-oxosuccinate (R01652). Non-enzymatic.

## Isoleucine biosynthesis, pyruvate => 2-oxobutanoate (module M00535, partly present)
(1) Pyruvate => (R)-2-Methylmalate. Reaction R07399. No gene is listed for this step.
(2) (R)-2-Methylmalate => 2-Methylmaleate. (R)-2-Methylmalate <=> 2-Methylmaleate + H2O (R03896, EC 4.2.1.35). Catalysed by 3-isopropylmalate/(R)-2-methylmalate dehydratase large subunit: leuC; 3-isopropylmalate/(R)-2-methylmalate dehydratase small subunit: leuD.
(3) 2-Methylmaleate => D-erythro-3-Methylmalate. 2-Methylmaleate + H2O <=> D-erythro-3-Methylmalate (R03898, EC 4.2.1.35). Catalysed by 3-isopropylmalate/(R)-2-methylmalate dehydratase large subunit: leuC; 3-isopropylmalate/(R)-2-methylmalate dehydratase small subunit: leuD.
(4) D-erythro-3-Methylmalate => 2-Oxobutanoate. 2-Oxobutanoate + CO2 + NADH + H+ <=> D-erythro-3-Methylmalate + NAD+ (R00994, EC 1.1.1.85). Catalysed by 3-isopropylmalate dehydrogenase: leuB.

## Further reactions
  L-Threonine => 2-Oxobutanoate. L-Threonine <=> 2-Oxobutanoate + Ammonia (R00996, EC 4.3.1.19). Catalysed by threonine dehydratase: ilvA (HQ393_16265).
  3-Methyl-2-oxobutanoic acid <=> L-Valine. L-Valine + Pyruvate <=> 3-Methyl-2-oxobutanoic acid + L-Alanine (R01215, EC 2.6.1.66). Catalysed by alanine-synthesizing transaminase: HQ393_01290.
  L-Leucine <=> 4-Methyl-2-oxopentanoate. L-Leucine + 2-Oxoglutarate <=> 4-Methyl-2-oxopentanoate + L-Glutamate (R01090, EC 2.6.1.42). Catalysed by branched-chain amino acid aminotransferase: HQ393_09645.

## Modules complete in this genome
  Valine/isoleucine biosynthesis, pyruvate => valine / 2-oxobutanoate => isoleucine (M00019)
  Isoleucine biosynthesis, threonine => 2-oxobutanoate => isoleucine (M00570)
  Leucine biosynthesis, 2-oxoisovalerate => 2-oxoisocaproate (M00432)
